# Efferocytosis - Antennarius striatus (striated frogfish)
KEGG pathway astr04148
Organism: Antennarius striatus (striated frogfish) (Eukaryotes > Animals > Fishes > other Teleostei)
Derived from the reference map by orthology, which does not show that the pathway is active here.
Class: Cellular Processes > Transport and catabolism

Interactions and regulation (reference wiring, genes placed by orthology):
Key: -> activation, -| inhibition, => induced expression, =| repressed expression, --- binding, -+- dissociation, ..> indirect effect, -/- lost interaction, ... state change.
casp3a/137602368 [CASP3]/137603089 [CASP3] -> xkr9 group (xkr9, xkr4, xkr6b, xkr7a, 137588935 [XKR4_6_7], 137591537 [XKR4_6_7])
casp3a/137602368 [CASP3]/137603089 [CASP3] -| atp8a1 group (atp8a1, atp8a2, atp11a, atp11b, atp11c, 137604802 [ATP11])
xkr9 group --- bsg
xkr9 group ... Phosphatidylserine
Phosphatidylserine --- mfge8b/137594164 [MFGE8]; gas6; pros1; adgrb1a/137607238 [ADGRB1]; stab1/stab2
mfge8b/137594164 [MFGE8] --- itgav
itgav --- itgb3a/itgb5/137588187 [ITGB3]
itgb3a/itgb5/137588187 [ITGB3] --- 137601998 [PTK2]/137607705 [PTK2]
137601998 [PTK2]/137607705 [PTK2] phosphorylates bcar1
bcar1 --- crk/crkl/137605763 [CRK]
crk/crkl/137605763 [CRK] -> dock1 (binding/association)
gas6 --- mertka; 137596692 [AXL]; tyro3
mertka -> mapk1/mapk3 (indirect effect)
mapk1/mapk3 => ptgs2b; atp2a1l group (atp2a1l, atp2a2a, atp2a3, atp2a2b, atp2a1, si:dkey-28b4.8) (indirect effect)
ptgs2b -> Prostaglandin E2 (indirect effect)
Prostaglandin E2 -> ptger2a group (ptger2a, ptger4a, ptger4c, 137598404 [PTGER4], 137608095 [PTGER4])
ptger2a group -> creb1b/137591206 [CREB1] (indirect effect)
creb1b/137591206 [CREB1] => tgfb1a
atp2a1l group -| camk2b1 group (camk2b1, camk2d2, camk2a, camk2b2, 137588127 [CAMK2], 137590335 [CAMK2], 137604280 [CAMK2]) (indirect effect)
camk2b1 group phosphorylates mapk11 group (mapk11, mapk12b, mapk12a, mapk14b, mapk14a, mapk13, zgc:171775)
mapk11 group phosphorylates mapkapk2a
mapkapk2a ... alox5a (phosphorylation)
137596692 [AXL] --- elmo1
elmo1 --- dock1
tyro3 --- elmo1
pros1 --- mertka; tyro3
adgrb1a/137607238 [ADGRB1] --- elmo1
stab1/stab2 --- gulp1a/137602813 [GULP1]
atp8a1 group --- cdc50c group (cdc50c, tmem30b, 137610874 [TMEM30], 137613478 [TMEM30])
atp8a1 group ... Phosphatidylserine
ATP --- p2ry2.1/p2ry12
UTP --- p2ry2.1/p2ry12
Sphingosine 1-phosphate --- s1pr1
s1pr1 -> nfatc2a group (nfatc2a, nfatc1, nfatc3a, nfatc4, 137595512 [NFATC2], 137601712 [NFATC1], 137593576 [NFATC3])
nfatc2a group => epas1a group (epas1a, hif1al, hif1aa, arnt)
epas1a group => epoa
epoa --- epor
epor -> jak2b/137608018 [JAK2]
jak2b/137608018 [JAK2] phosphorylates mapk1/mapk3
mapk1/mapk3 -> cebpb
cebpb => pparg
pparg --- rxrbb/rxraa
pparg => mertka; gas6; mfge8b/137594164 [MFGE8]; cd36
thbs1b/137610491 [THBS1] --- cd36
cd36 -> map2k1/map2k2a (indirect effect)
map2k1/map2k2a phosphorylates mapk1/mapk3
ano6 group (ano6, ano3, ano5a, ano5b, ano7, ano11, 137589601 [ANO4]) ... Phosphatidylserine
calr/137612801 [CALR] --- lrp1ab/137595116 [LRP1]; c1qa/137612891 [C1QB]/137612806 [C1QG]
c1qa/137612891 [C1QB]/137612806 [C1QG] --- lrp1ab/137595116 [LRP1]; scarf1
lrp1ab/137595116 [LRP1] --- gulp1a/137602813 [GULP1]
scarf1 --- gulp1a/137602813 [GULP1]
pecam1b/pecam1a/137608790 [PECAM1] --- pecam1b/pecam1a/137608790 [PECAM1]
pecam1b/pecam1a/137608790 [PECAM1] -> ptpn6
adam17a group (adam17a, adam17b, adam9b, adam9a, 137593657 [ADAM10], 137594341 [ADAM10], 137597129 [ADAM10], si:ch1073-396h14.1) -| mertka
megf11/megf10/137593600 [MEGF10_11] --- c1qa/137612891 [C1QB]/137612806 [C1QG]; gulp1a/137602813 [GULP1]
137601491 [SIRPA_B1_G] -> ptpn6; ptpn11b/ptpn11a; 137601171 [SIGLEC10]; pecam1b/pecam1a/137608790 [PECAM1]
137601171 [SIGLEC10] -> ptpn6; ptpn11b/ptpn11a
rab5ab group (rab5ab, rab5aa, rab5b, rab5c, 137588132 [RAB5C]) --- tgfbrap1 group (tgfbrap1, vps8, vps11, vps16, vps18, vps33a, si:ch211-266g18.9)
S-Adenosyl-L-methionine -> 137611429 [DNMT3]/137613016 [DNMT3]
137611429 [DNMT3]/137613016 [DNMT3] -| dusp16 group (dusp16, dusp2, dusp8a, dusp7, dusp5, dusp4, 137610613 [DUSP2S]) (indirect effect)
dusp16 group -| mapk1/mapk3
NAD+ -> sirt1
sirt1 -> pbx1a/137599224 [PBX1]
pbx1a/137599224 [PBX1] => il10
slc66a1 ... L-Arginine
vps11 group (vps11, vps16, vps18, vps33a, vps39, vps41) --- rab7a/137595723 [RAB7A]
lipf -> nr1h3; ppardb/pparg
nr1h3 => abca7 group (abca7, abca1b, 137590992 [ABCA1], 137599838 [ABCA1]); tgfb1a
pla2g15 -> ppardb/pparg

Genes:
137593693: cytochrome b-c1 complex subunit Rieske, mitochondrial-like [K00411; EC 7.1.1.8]
uqcrfs1 (137594864): (RefSeq) cytochrome b-c1 complex subunit Rieske, mitochondrial [K00411; EC 7.1.1.8]
alox5a (137603452): (RefSeq) polyunsaturated fatty acid 5-lipoxygenase [K00461; EC 1.13.11.34]
lipf (137588955): (RefSeq) gastric triacylglycerol lipase [K01052; EC 3.1.1.13]
137596327: caspase a-like isoform X1 [K01370; EC 3.4.22.36]
137588887: arginase-1-like [K01476; EC 3.5.3.1]
arg2 (137610728): (RefSeq) arginase-2, mitochondrial [K01476; EC 3.5.3.1]
137603166: ornithine decarboxylase-like [K01581; EC 4.1.1.17]
137609136: ornithine decarboxylase-like [K01581; EC 4.1.1.17]
137609370: ornithine decarboxylase-like [K01581; EC 4.1.1.17]
137609371: ornithine decarboxylase-like [K01581; EC 4.1.1.17]
137609372: ornithine decarboxylase-like [K01581; EC 4.1.1.17]
137609373: ornithine decarboxylase-like [K01581; EC 4.1.1.17]
137609391: ornithine decarboxylase-like [K01581; EC 4.1.1.17]
137609395: ornithine decarboxylase 1-like [K01581; EC 4.1.1.17]
137609398: ornithine decarboxylase 1-like [K01581; EC 4.1.1.17]
137609621: ornithine decarboxylase-like isoform X1 [K01581; EC 4.1.1.17]
137609796: ornithine decarboxylase-like isoform X1 [K01581; EC 4.1.1.17]
odc1 (137610602): (RefSeq) ornithine decarboxylase [K01581; EC 4.1.1.17]
casp3a (137599674): (RefSeq) caspase-3a [K02187; EC 3.4.22.56]
137602368: caspase-3-like isoform X1 [K02187; EC 3.4.22.56]
137603089: caspase-7-like isoform X1 [K02187; EC 3.4.22.56]
pros1 (137588082): protein S [K03908]
c1qa (137612805): complement C1q subcomponent subunit A [K03986]
137612891: complement C1q subcomponent subunit B [K03987]
137612806: complement C1q subcomponent subunit C [K03988]
ptger2a (137591133): prostaglandin E receptor 2 [K04259]
ptger4a (137592533): prostaglandin E receptor 4 [K04261]
137598404: prostaglandin E receptor 4 [K04261]
137608095: prostaglandin E receptor 4 [K04261]
ptger4c (137612408): prostaglandin E receptor 4 [K04261]
p2ry2.1 (137596168): P2Y purinoceptor 2 [K04269]
s1pr1 (137598637): sphingosine 1-phosphate receptor 1 [K04288]
p2ry12 (137596885): P2Y purinoceptor 12 [K04298]
map2k1 (137593688): (RefSeq) dual specificity mitogen-activated protein kinase kinase 1 isoform X1 [K04368; EC 2.7.12.2]
map2k2a (137598619): (RefSeq) dual specificity mitogen-activated protein kinase kinase 2a [K04369; EC 2.7.12.2]
mapk1 (137592297): (RefSeq) mitogen-activated protein kinase 1 [K04371; EC 2.7.11.24]
mapk3 (137609255): (RefSeq) mitogen-activated protein kinase 3 [K04371; EC 2.7.11.24]
casp7 (137588601): (RefSeq) caspase-7 isoform X1 [K04397; EC 3.4.22.60]
137608753: caspase-7-like [K04397; EC 3.4.22.60]
crk (137596479): C-crk adapter molecule crk [K04438]
137605763: C-crk adapter molecule crk [K04438]
crkl (137608377): C-crk adapter molecule crk [K04438]
mapk11 (137589522): (RefSeq) mitogen-activated protein kinase 11 isoform X1 [K04441; EC 2.7.11.24]
mapk12b (137589524): (RefSeq) mitogen-activated protein kinase 12b [K04441; EC 2.7.11.24]
mapk12a (137594415): (RefSeq) mitogen-activated protein kinase 12 isoform X1 [K04441; EC 2.7.11.24]
mapk14b (137595482): (RefSeq) mitogen-activated protein kinase 14B isoform X1 [K04441; EC 2.7.11.24]
mapk14a (137605325): (RefSeq) mitogen-activated protein kinase 14A isoform X1 [K04441; EC 2.7.11.24]
mapk13 (137606364): (RefSeq) mitogen-activated protein kinase 13 [K04441; EC 2.7.11.24]
zgc:171775 (137612576): (RefSeq) STKc_p38 domain-containing protein [K04441; EC 2.7.11.24]
mapkapk2a (137595434): (RefSeq) MAP kinase-activated protein kinase 2 [K04443; EC 2.7.11.1]
137601712: nuclear factor of activated T-cells, cytoplasmic 1 [K04446]
nfatc1 (137607861): nuclear factor of activated T-cells, cytoplasmic 1 [K04446]
jak2b (137592209): (RefSeq) tyrosine-protein kinase JAK2 isoform X1 [K04447; EC 2.7.10.2]
137608018: tyrosine-protein kinase JAK2-like [K04447; EC 2.7.10.2]
dusp16 (137589069): (RefSeq) dual specificity protein phosphatase 16 [K04459; EC 3.1.3.16, 3.1.3.48]
dusp2 (137593161): (RefSeq) dual specificity protein phosphatase 2 isoform X1 [K04459; EC 3.1.3.16, 3.1.3.48]
dusp8a (137593546): (RefSeq) dual specificity protein phosphatase 8 isoform X1 [K04459; EC 3.1.3.16, 3.1.3.48]
dusp7 (137595380): (RefSeq) dual specificity protein phosphatase 7 [K04459; EC 3.1.3.16, 3.1.3.48]
dusp5 (137600556): (RefSeq) dual specificity protein phosphatase 5 isoform X1 [K04459; EC 3.1.3.16, 3.1.3.48]
dusp4 (137608742): (RefSeq) dual specificity protein phosphatase 4 [K04459; EC 3.1.3.16, 3.1.3.48]
137610613: dual specificity protein phosphatase 7-like isoform X1 [K04459; EC 3.1.3.16, 3.1.3.48]
ppardb (137589384): peroxisome proliferator-activated receptor delta [K04504]
137588127: calcium/calmodulin-dependent protein kinase type II subunit gamma isoform X1 [K04515; EC 2.7.11.17]
137590335: calcium/calmodulin-dependent protein kinase type II delta chain isoform X1 [K04515; EC 2.7.11.17]
camk2b1 (137592501): (RefSeq) calcium/calmodulin-dependent protein kinase (CaM kinase) II beta 1 isoform X1 [K04515; EC 2.7.11.17]
camk2d2 (137599779): (RefSeq) calcium/calmodulin-dependent protein kinase type II delta 2 chain isoform X1 [K04515; EC 2.7.11.17]
137604280: calcium/calmodulin-dependent protein kinase type II subunit gamma-like isoform X1 [K04515; EC 2.7.11.17]
camk2a (137605678): (RefSeq) calcium/calmodulin-dependent protein kinase type II subunit alpha [K04515; EC 2.7.11.17]
camk2b2 (137608431): calcium/calmodulin-dependent protein kinase type II subunit beta isoform X1 [K04515; EC 2.7.11.17]
137595116: low-density lipoprotein receptor-related protein 1 (alpha-2-macroglobulin receptor) [K04550]
lrp1ab (137602850): low-density lipoprotein receptor-related protein 1 (alpha-2-macroglobulin receptor) [K04550]
adgrb1a (137601569): (RefSeq) adhesion G protein-coupled receptor B1 isoform X1 [K04596]
137607238: adhesion G protein-coupled receptor B1-like [K04596]
137600226: sphingosine kinase 1-like [K04718; EC 2.7.1.91]
sphk2 (137602144): (RefSeq) sphingosine kinase 2 isoform X1 [K04718; EC 2.7.1.91]
137609727: sphingosine kinase 1-like isoform X1 [K04718; EC 2.7.1.91]
epor (137609794): erythropoietin receptor [K05079]
137596692: tyrosine-protein kinase receptor UFO [K05115; EC 2.7.10.1]
tyro3 (137611399): (RefSeq) tyrosine-protein kinase receptor TYRO3 [K05116; EC 2.7.10.1]
mertka (137604060): (RefSeq) tyrosine-protein kinase Mer [K05117; EC 2.7.10.1]
epoa (137590403): erythropoietin [K05437]
il10 (137595486): interleukin 10 [K05443]
gas6 (137592265): growth arrest-specific 6 [K05464]
137590992: ATP-binding cassette, subfamily A (ABC1), member 1 [K05641]
abca7 (137598449): ATP-binding cassette, subfamily A (ABC1), member 1 [K05641]
137599838: ATP-binding cassette, subfamily A (ABC1), member 1 [K05641]
abca1b (137602821): ATP-binding cassette, subfamily A (ABC1), member 1 [K05641]
ptpn6 (137601192): (RefSeq) tyrosine-protein phosphatase non-receptor type 6 [K05697; EC 3.1.3.48]
137601998: focal adhesion kinase 1-like isoform X1 [K05725; EC 2.7.10.2]
137607705: focal adhesion kinase 1-like isoform X1 [K05725; EC 2.7.10.2]
bcar1 (137593441): breast cancer anti-estrogen resistance 1 [K05726]
atp2a1l (137588196): (RefSeq) ATPase sarcoplasmic/endoplasmic reticulum Ca2+ transporting 1, like isoform X1 [K05853; EC 7.2.2.10]
atp2a2a (137592639): (RefSeq) sarcoplasmic/endoplasmic reticulum calcium ATPase 2 [K05853; EC 7.2.2.10]
si:dkey-28b4.8 (137600775): (RefSeq) sarcoplasmic/endoplasmic reticulum calcium ATPase 2 [K05853; EC 7.2.2.10]
atp2a3 (137605774): (RefSeq) sarcoplasmic/endoplasmic reticulum calcium ATPase 2 isoform X1 [K05853; EC 7.2.2.10]
atp2a2b (137608082): (RefSeq) sarcoplasmic/endoplasmic reticulum calcium ATPase 2b isoform X1 [K05853; EC 7.2.2.10]
atp2a1 (137609303): (RefSeq) sarcoplasmic/endoplasmic reticulum calcium ATPase 1 isoform X1 [K05853; EC 7.2.2.10]
137591206: cyclic AMP-responsive element-binding protein 1 [K05870]
creb1b (137604895): cyclic AMP-responsive element-binding protein 1 [K05870]
adam17a (137611000): (RefSeq) disintegrin and metalloproteinase domain-containing protein 17a [K06059; EC 3.4.24.86]
adam17b (137613645): (RefSeq) disintegrin and metalloproteinase domain-containing protein 17 [K06059; EC 3.4.24.86]
pla2g15 (137593420): (RefSeq) lysosomal phospholipase A and acyltransferase [K06129; EC 3.1.1.5]
cd36 (137589455): CD36 antigen [K06259]
pecam1b (137599693): platelet/endothelial cell adhesion molecule [K06471]
137608790: platelet/endothelial cell adhesion molecule [K06471]
pecam1a (137609779): platelet/endothelial cell adhesion molecule [K06471]
itgav (137605040): integrin alpha V [K06487]
137588187: integrin beta 3 [K06493]
itgb3a (137609473): integrin beta 3 [K06493]
bsg (137599113): basigin [K06535]
137601491: signal-regulatory protein alpha/beta1/gamma [K06551]
itgb5 (137604784): integrin beta 5 [K06588]
137593657: disintegrin and metalloproteinase domain-containing protein 10-like [K06704; EC 3.4.24.81]
137594341: disintegrin and metalloproteinase domain-containing protein 10-like [K06704; EC 3.4.24.81]
137597129: disintegrin and metalloproteinase domain-containing protein 10-like [K06704; EC 3.4.24.81]
si:ch1073-396h14.1 (137599094): (RefSeq) disintegrin and metalloproteinase domain-containing protein 10 [K06704; EC 3.4.24.81]
137601171: sialic acid binding Ig-like lectin 10 [K06749]
adam9b (137588512): (RefSeq) disintegrin and metalloproteinase domain-containing protein 9 isoform X1 [K06834; EC 3.4.24.-]
adam9a (137592387): (RefSeq) disintegrin and metalloproteinase domain-containing protein 9 isoform X1 [K06834; EC 3.4.24.-]
ptpn11b (137607937): (RefSeq) tyrosine-protein phosphatase non-receptor type 11b isoform X1 [K07293; EC 3.1.3.48]
ptpn11a (137608547): (RefSeq) tyrosine-protein phosphatase non-receptor type 11 [K07293; EC 3.1.3.48]
slc2a1b (137594809): MFS transporter, SP family, solute carrier family 2 (facilitated glucose transporter), member 1 [K07299]
137604939: MFS transporter, SP family, solute carrier family 2 (facilitated glucose transporter), member 1 [K07299]
slc2a1c (137611061): MFS transporter, SP family, solute carrier family 2 (facilitated glucose transporter), member 1 [K07299]
137593139: Ras-related protein Rab-14 [K07881]
rab14l (137607999): Ras-related protein Rab-14 [K07881]
rab5ab (137601068): Ras-related protein Rab-5A [K07887]
rab5aa (137607639): Ras-related protein Rab-5A [K07887]
rab5b (137604620): Ras-related protein Rab-5B [K07888]
137588132: Ras-related protein Rab-5C [K07889]
rab5c (137609139): Ras-related protein Rab-5C [K07889]
rab7a (137595253): (RefSeq) ras-related protein Rab-7a [K07897; EC 3.6.5.2]
137595723: ras-related protein rab7-like [K07897; EC 3.6.5.2]
137604992: Ras-related protein Rab-17 [K07909]
calr (137598715): calreticulin [K08057]
137612801: calreticulin [K08057]
slc16a1a (137595531): MFS transporter, MCT family, solute carrier family 16 (monocarboxylic acid transporters), member 1 [K08179]
137610122: MFS transporter, MCT family, solute carrier family 16 (monocarboxylic acid transporters), member 1 [K08179]
epas1a (137588086): hypoxia-inducible factor 1 alpha [K08268]
hif1al (137597194): hypoxia-inducible factor 1 alpha [K08268]
hif1aa (137611231): hypoxia-inducible factor 1 alpha [K08268]
rxrbb (137601775): retinoid X receptor alpha [K08524]
rxraa (137608030): retinoid X receptor alpha [K08524]
pparg (137595128): peroxisome proliferator-activated receptor gamma [K08530]
nr1h3 (137612255): liver X receptor alpha [K08536]
137588300: carnitine O-palmitoyltransferase 1, liver isoform-like [K08765; EC 2.3.1.21]
cpt1b (137593810): (RefSeq) carnitine O-palmitoyltransferase 1, muscle isoform [K08765; EC 2.3.1.21]
cpt1ab (137594523): (RefSeq) carnitine O-palmitoyltransferase 1, liver isoform isoform X1 [K08765; EC 2.3.1.21]
cpt1a2b (137609264): (RefSeq) carnitine O-palmitoyltransferase 1, liver isoform [K08765; EC 2.3.1.21]
arnt (137601290): aryl hydrocarbon receptor nuclear translocator [K09097]
137599224: pre-B-cell leukemia transcription factor 1 [K09355]
pbx1a (137612416): pre-B-cell leukemia transcription factor 1 [K09355]
cebpb (137588157): CCAAT/enhancer binding protein (C/EBP), beta [K10048]
ch25h (137588286): (RefSeq) cholesterol 25-hydroxylase-like protein [K10223; EC 1.14.99.38]
ch25hl3 (137592845): (RefSeq) cholesterol 25-hydroxylase-like protein [K10223; EC 1.14.99.38]
ch25hl1.1 (137593417): (RefSeq) cholesterol 25-hydroxylase-like protein 1, member 1 [K10223; EC 1.14.99.38]
ch25hl2 (137608938): (RefSeq) cholesterol 25-hydroxylase-like protein 2 [K10223; EC 1.14.99.38]
sirt1 (137603557): (RefSeq) NAD-dependent protein deacetylase sirtuin-1 isoform X1 [K11411; EC 2.3.1.286]
ptgs2b (137598524): (RefSeq) prostaglandin G/H synthase 2 [K11987; EC 1.14.99.1]
elmo1 (137607364): engulfment and cell motility protein 1 [K12366]
sgk2b (137601919): (RefSeq) serine/threonine-protein kinase Sgk2b isoform X1 [K13302; EC 2.7.11.1]
si:ch211-195b13.1 (137607558): (RefSeq) STKc_SGK domain-containing protein [K13302; EC 2.7.11.1]
137613276: serine/threonine-protein kinase Sgk1 isoform X1 [K13302; EC 2.7.11.1]
tgfb1a (137596754): transforming growth factor beta-1 [K13375]
dock1 (137588629): dedicator of cytokinesis protein 1 [K13708]
atp8a1 (137602353): (RefSeq) phospholipid-transporting ATPase IA isoform X1 [K14802; EC 7.6.2.1]
atp8a2 (137614151): (RefSeq) phospholipid-transporting ATPase IB isoform X1 [K14802; EC 7.6.2.1]
pla2g6 (137600700): (RefSeq) 85/88 kDa calcium-independent phospholipase A2 isoform X1 [K16343; EC 3.1.1.4]
137610491: thrombospondin 1 [K16857]
thbs1b (137613226): thrombospondin 1 [K16857]
mfge8b (137594050): lactadherin [K17253]
137594164: lactadherin [K17253]
137595512: nuclear factor of activated T-cells, cytoplasmic 2 [K17332]
nfatc2a (137605021): nuclear factor of activated T-cells, cytoplasmic 2 [K17332]
nfatc3a (137592117): nuclear factor of activated T-cells, cytoplasmic 3 [K17333]
137593576: nuclear factor of activated T-cells, cytoplasmic 3 [K17333]
nfatc4 (137612619): nuclear factor of activated T-cells, cytoplasmic 4 [K17334]
137611429: DNA (cytosine-5)-methyltransferase 3A-like isoform X1 [K17398; EC 2.1.1.37]
137613016: DNA (cytosine-5)-methyltransferase 3A-like isoform X1 [K17398; EC 2.1.1.37]
stab2 (137589018): stabilin-2 [K19013]
stab1 (137595130): stabilin-1 [K19020]
ano5a (137593426): anoctamin-5 [K19480]
ano5b (137611169): anoctamin-5 [K19480]
ano3 (137593737): anoctamin-3 [K19498]
137589601: anoctamin-4 [K19499]
ano6 (137589263): anoctamin-6 [K19500]
ano7 (137596485): anoctamin-7 [K19501]
ano11 (137609951): anoctamin-7 [K19501]
tgfbrap1 (137596915): vacuolar protein sorting-associated protein 3 [K20177]
si:ch211-266g18.9 (137611428): vacuolar protein sorting-associated protein 3 [K20177]
vps8 (137603776): vacuolar protein sorting-associated protein 8 [K20178]
vps11 (137605689): vacuolar protein sorting-associated protein 11 [K20179]
vps16 (137591299): vacuolar protein sorting-associated protein 16 [K20180]
vps18 (137612979): vacuolar protein sorting-associated protein 18 [K20181]
vps33a (137592371): vacuolar protein sorting-associated protein 33A [K20182]
vps39 (137611317): Vam6/Vps39-like protein vacuolar protein sorting-associated protein 39 [K20183]
vps41 (137587768): vacuolar protein sorting-associated protein 41 [K20184]
137602813: PTB domain-containing engulfment adapter protein 1 [K23285]
gulp1a (137604809): PTB domain-containing engulfment adapter protein 1 [K23285]
slc66a1 (137607417): solute carrier family 66 (lysosomal lysine-arginine transporter), member 1 [K23678]
137593600: multiple epidermal growth factor-like domains protein 10/11 [K24068]
megf11 (137593851): multiple epidermal growth factor-like domains protein 10/11 [K24068]
megf10 (137608958): multiple epidermal growth factor-like domains protein 10/11 [K24068]
scarf1 (137596624): scavenger receptor class F member 1 [K24318]
137588935: XK-related protein 4/6/7 [K26811]
137591537: XK-related protein 4/6/7 [K26811]
xkr4 (137612809): XK-related protein 4/6/7 [K26811]
xkr6b (137613604): XK-related protein 4/6/7 [K26811]
xkr7a (137614057): XK-related protein 4/6/7 [K26811]
xkr9 (137587627): XK-related protein 9 [K26814]
atp11a (137591290): (RefSeq) phospholipid-transporting ATPase IH [K26934; EC 7.6.2.1]
atp11b (137598475): (RefSeq) phospholipid-transporting ATPase IF isoform X1 [K26934; EC 7.6.2.1]
atp11c (137602345): (RefSeq) phospholipid-transporting ATPase IG isoform X1 [K26934; EC 7.6.2.1]
137604802: phospholipid-transporting ATPase IH-like isoform X1 [K26934; EC 7.6.2.1]
cdc50c (137605409): cell cycle control protein 50 [K26935]
137610874: cell cycle control protein 50 [K26935]
tmem30b (137610910): cell cycle control protein 50 [K26935]
137613478: cell cycle control protein 50 [K26935]
